Organism: Listeria monocytogenes EGD-e. Proteins placed by automatic annotation (unreviewed entries).

Sub-pathway: phosphatidylglycerol from CDP-diacylglycerol
Step 1 of 2: CDP-diacylglycerol--glycerol-3-phosphate 1-phosphatidyltransferase (EC 2.7.8.5). Genes: lmo1396 (Q8Y794)
  a CDP-1,2-diacyl-sn-glycerol + sn-glycerol 3-phosphate = a 1,2-diacyl-sn-glycero-3-phospho-(1'-sn-glycero-3'-phosphate) + CMP + H(+) [RHEA:12593]

Pathway: phosphatidylglycerol biosynthesis (phospholipid metabolism) in Listeria monocytogenes EGD-e.
